# alpha-Linolenic acid metabolism - Moraxella nasicaprae
KEGG pathway mnc00592
Organism: Moraxella nasicaprae (Prokaryotes > Bacteria > other Gammaproteobacteria > Moraxella)
Derived from the reference map by orthology, which does not show that the pathway is active here.
Class: Metabolism > Lipid metabolism

[Reactions]
  3-Oxo-OPC8-CoA => OPC6-CoA. OPC6-CoA + Acetyl-CoA <=> CoA + 3-Oxo-OPC8-CoA (R07891, EC 2.3.1.16). Catalysed by acetyl-CoA acyltransferase: fadA (LU297_05840).
  3-Oxo-OPC6-CoA => OPC4-CoA. OPC4-CoA + Acetyl-CoA <=> CoA + 3-Oxo-OPC6-CoA (R07895, EC 2.3.1.16). Catalysed by acetyl-CoA acyltransferase: fadA.
  3-Oxo-OPC4-CoA => (+)-7-Isojasmonic acid CoA. (+)-7-Isojasmonic acid CoA + Acetyl-CoA <=> CoA + 3-Oxo-OPC4-CoA (R07899, EC 2.3.1.16). Catalysed by acetyl-CoA acyltransferase: fadA.
  Phosphatidylcholine => (9Z,12Z,15Z)-Octadecatrienoic acid. Phosphatidylcholine + H2O <=> 1-Acyl-sn-glycero-3-phosphocholine + (9Z,12Z,15Z)-Octadecatrienoic acid (R07859, EC 3.1.1.4). Catalysed by phospholipase A1/A2: LU297_02835.
  Phosphatidylcholine => (9Z,12Z,15Z)-Octadecatrienoic acid. Phosphatidylcholine + H2O <=> 2-Acyl-sn-glycero-3-phosphocholine + (9Z,12Z,15Z)-Octadecatrienoic acid (R07860, EC 3.1.1.32). Catalysed by phospholipase A1/A2: LU297_02835.
